Alanine, aspartate and glutamate metabolism in Mycobacterium paraffinicum
Subsystem of 53378.3 (emmamglass/ProbioticsAndWomensHealth), a genome-scale metabolic model of Mycobacterium paraffinicum. It holds 24 reactions and 38 genes.
The model file names no subsystems; reactions are grouped by the subsystem or pathway that their identifiers have in BiGG, VMH, KEGG or MetaCyc, so a group may be only a fragment of its pathway.
Identifiers like mema:MMAB1_0883 are KEGG genes, often of other species, which seem to stand in for this genome's matching genes.

1. 2-Oxosuccinamate amidohydrolase, EC 3.5.1.-, 3.5.1.3
   2-Oxosuccinamate + H2O <=> NH3 + Oxaloacetate  (cytosol)
   Genes: mema:MMAB1_0883

2. 2-oxoglutarate-glutamate aminotransferase, EC 2.6.1.1
   2-Oxoglutarate + L-Aspartate <=> L-Glutamate + Oxaloacetate  (cytosol)
   Genes: dsw:QR90_04145

3. Glucosamine--Fructose-6-Phosphate Aminotransferase (Isomerizing), EC 2.6.1.16
   L-Glutamine + D-fructose-6-phosphate <=> D-Glucosamine phosphate + L-Glutamate  (cytosol)
   Genes: mit:OCO_42490 or psem:TO66_31550

4. GOGAT, EC 1.4.1.13
   NADP + 2 L-Glutamate <=> NADPH + 2-Oxoglutarate + L-Glutamine + H+  (cytosol)
   Genes: mfj:MFLOJ_35970 or fpe:Ferpe_2010 or pbr:PB2503_11469 or mfj:MFLOJ_35960

5. Glutamate Dehydrogenase 2, EC 1.4.1.3, 1.4.1.4
   H2O + NADP + L-Glutamate <=> NADPH + NH3 + 2-Oxoglutarate + H+  (cytosol)
   Genes: mfj:MFLOJ_35970 or fpe:Ferpe_2010 or pbr:PB2503_11469 or mfj:MFLOJ_35960

6. 2-Oxoglutaramate amidohydrolase, EC 3.5.1.-, 3.5.1.111, 3.5.1.3
   2-Oxoglutaramate + H2O <=> NH3 + 2-Oxoglutarate  (cytosol)
   Genes: mema:MMAB1_0883

7. L-Glutamate:NAD+ oxidoreductase (deaminating), EC 1.4.1.2, 1.4.1.3, 1.4.1.4
   H2O + NAD + L-Glutamate <=> NADH + NH3 + 2-Oxoglutarate + H+  (cytosol)
   Genes: mpa:MAP_2294c

8. Gaba Transaminase, EC 2.6.1.19
   2-Oxoglutarate + GABA <=> L-Glutamate + 4-Oxobutanoate  (cytosol)
   Genes: mav:MAV_3470

9. GLUDC, EC 4.1.1.15
   L-Glutamate + H+ => CO2 + GABA  (cytosol)
   Genes: mit:OCO_42450

10. Glutamate-Ammonia Ligase, EC 6.3.1.2
   ATP + NH3 + L-Glutamate => ADP + Phosphate + L-Glutamine + H+  (cytosol)
   Genes: mpa:MAP_1966c or mav:MAV_2829 or mshg:MSG_01422 or mshg:MSG_03115 or mfj:MFLOJ_08220

11. GLUN, EC 3.5.1.2, 3.5.1.38, 6.3.5.4
   H2O + L-Glutamine => NH3 + L-Glutamate  (cytosol)
   Genes: fsy:FsymDg_3316 or mchi:AN480_16975 or mmm:W7S_16210 or haxi:HAALTHF_04080n

12. (S)-1-Pyrroline-5-Carboxylate:Nadp+ Oxidoreductase, EC 1.5.1.12
   2 H2O + NADP + 1-Pyrroline-5-carboxylate <=> NADPH + L-Glutamate + H+  (cytosol)
   Genes: tel:tlr0416 or mav:MAV_1331

13. 1-Pyrroline-5-Carboxylate Dehydrogenase, EC 1.5.1.12
   2 H2O + NAD + 1-Pyrroline-5-carboxylate <=> NADH + L-Glutamate + H+  (cytosol)
   Genes: tel:tlr0416 or mav:MAV_1331

14. ALT, EC 2.6.1.2
   2-Oxoglutarate + L-Alanine <=> Pyruvate + L-Glutamate  (cytosol)
   Genes: mpa:MAP_3830c

15. L-Alanine:NAD+ oxidoreductase (deaminating), EC 1.4.1.1
   H2O + NAD + L-Alanine <=> NADH + NH3 + Pyruvate + H+  (cytosol)
   Genes: mpa:MAP_2888

16. AS, EC 6.3.5.4
   H2O + ATP + L-Aspartate + L-Glutamine => L-Asparagine + PPi + AMP + L-Glutamate + 2 H+  (cytosol)
   Genes: mid:MIP_04081 or myo:OEM_20500 or brn:D1F64_16755

17. ASNN, EC 3.5.1.1, 3.5.1.38
   H2O + L-Asparagine => NH3 + L-Aspartate  (cytosol)
   Genes: slau:SLA_1544 or mid:MIP_04548

18. Aspartate Racemase, EC 5.1.1.13
   L-Aspartate <=> D-Aspartate  (cytosol)
   Genes: thh:CDI07_04010

19. L-ASPARTATE-OXIDASE-RXN, EC 1.4.3.16, 1.4.3.2
   H2O + O2 + L-Aspartate => NH3 + H2O2 + Oxaloacetate  (cytosol)
   Genes: mid:MIP_04481

20. L-Aspartate ammonia-lyase, EC 3.5.1.38, 4.3.1.1
   L-Aspartate <=> NH3 + Fumarate  (cytosol)
   Genes: ial:IALB_2646

21. 2-(Nomega-L-arginino)succinate arginine-lyase (fumarate-forming), EC 4.3.2.1
   L-Argininosuccinate <=> L-Arginine + Fumarate  (cytosol)
   Genes: mpa:MAP_1368

22. ARGSS, EC 6.3.4.5
   ATP + L-Aspartate + Citrulline => PPi + AMP + 2 H+ + L-Argininosuccinate  (cytosol)
   Genes: mpa:MAP_1367

23. Succinate-Semialdehyde Dehydrogenase (Nad(P)+), EC 1.2.1.16, 1.2.1.79
   H2O + NADP + 4-Oxobutanoate <=> NADPH + Succinate + 2 H+  (cytosol)
   Genes: mdr:MDOR_19930 or mrh:MycrhN_0115 or mchi:AN480_25220 or mia:OCU_28870

24. Succinate-semialdehyde dehydrogenase, EC 1.2.1.16, 1.2.1.24
   H2O + NAD + 4-Oxobutanoate <=> NADH + Succinate + 2 H+  (cytosol)
   Genes: mdr:MDOR_19930 or mrh:MycrhN_0115 or mchi:AN480_25220 or mia:OCU_28870

Genes: mit:OCO_42490, psem:TO66_31550, mfj:MFLOJ_35970, fpe:Ferpe_2010, pbr:PB2503_11469, mfj:MFLOJ_35960, mema:MMAB1_0883, thh:CDI07_04010, mpa:MAP_2888, fsy:FsymDg_3316, mchi:AN480_16975, mmm:W7S_16210, haxi:HAALTHF_04080n, mit:OCO_42450, mdr:MDOR_19930, mrh:MycrhN_0115, mchi:AN480_25220, mia:OCU_28870, mpa:MAP_1966c, mav:MAV_2829, mshg:MSG_01422, mshg:MSG_03115, mfj:MFLOJ_08220, mid:MIP_04081, myo:OEM_20500, brn:D1F64_16755, tel:tlr0416, mav:MAV_1331, mpa:MAP_2294c, dsw:QR90_04145, mid:MIP_04481, slau:SLA_1544, mid:MIP_04548, mav:MAV_3470, ial:IALB_2646, mpa:MAP_1368, mpa:MAP_3830c, mpa:MAP_1367